Lipid A biosynthesis in Roseibium aggregatum RMAR6-6

Genome GCF_001999245.1 (Alphaproteobacteria); 8 of 9 orthologous groups present.

- LpxA, Acyl-[acyl carrier protein]--UDP-N-acetylglucosamine O-acyltransferase (COG1043; EC 2.3.1.129): B0E33_RS25620 (WP_077292776.1, 265 aa)
- LpxC, UDP-3-O-acyl-N-acetylglucosamine deacetylase (COG0774; EC 3.5.1.108): B0E33_RS21190 (WP_077292351.1, 314 aa)
- LpxD, UDP-3-O-[3-hydroxymyristoyl] glucosamine N-acyltransferase (COG1044; EC 2.3.1.191): B0E33_RS25610 (WP_077292775.1, 345 aa)
- LpxB, Lipid A disaccharide synthetase (COG0763; EC 2.4.1.182): B0E33_RS25630 (WP_265733505.1, 390 aa)
- LpxK, Tetraacyldisaccharide-1-P 4'-kinase (Lipid A 4'-kinase) (COG1663; EC 2.7.1.130): B0E33_RS06440 (WP_077290732.1, 340 aa)
- KdsA, 3-deoxy-D-manno-octulosonic acid (KDO) 8-phosphate synthase (COG2877; EC 2.5.1.55): B0E33_RS26535 (WP_077292867.1, 282 aa)
- KdtA, 3-deoxy-D-manno-octulosonic-acid transferase (COG1519; EC 2.4.99.12;EC 2.4.99.13): B0E33_RS06445 (WP_077290733.1, 438 aa)
- LpxP, Palmitoleoyl-ACP: Kdo2-lipid-IV acyltransferase (COG1560; EC 2.3.1.242): B0E33_RS26490 (WP_077292863.1, 321 aa), B0E33_RS27700 (WP_077292996.1, 357 aa)
Not found in this genome: KdsB (COG1212)
